Organism: Paeniglutamicibacter cryotolerans. Proteins placed by automatic annotation (unreviewed entries).

Sub-pathway: FAD from FMN
Step 1 of 1: FAD synthase (EC 2.7.7.2); riboflavin kinase (EC 2.7.1.26). Genes: E9229_002349 (A0A839QIC7)
  FMN + ATP + H(+) = FAD + diphosphate [RHEA:17237]
  riboflavin + ATP = FMN + ADP + H(+) [RHEA:14357]

Pathway: FAD biosynthesis (cofactor biosynthesis) in Paeniglutamicibacter cryotolerans.
